Organism: Intestinirhabdus alba. Proteins placed by automatic annotation (unreviewed entries).

Member: N-acetylmuramic acid 6-phosphate etherase (EC 4.2.1.126). Genes: murQ (GJV78_06015, A0A6L6IIQ6)
  N-acetyl-D-muramate 6-phosphate + H2O = N-acetyl-D-glucosamine 6-phosphate + (R)-lactate [RHEA:26410]

Pathway: N-acetylmuramate degradation (amino-sugar metabolism) in Intestinirhabdus alba.
